Selenocysteinyl-tRNA(Sec) biosynthesis in Ochrobactrum quorumnocens

Class: Aminoacyl-tRNA biosynthesis. Proteins placed by automatic annotation (unreviewed entries).

Sub-pathway: L-seryl-tRNA(Sec) from L-serine and tRNA(Sec)
Step 1 of 1: serine--tRNA ligase (EC 6.1.1.11). Genes: serS (F3W84_20710, A0A248UJ57)
  tRNA(Sec) + L-serine + ATP = L-seryl-tRNA(Sec) + AMP + diphosphate + H(+) [RHEA:42580]
  tRNA(Ser) + L-serine + ATP = L-seryl-tRNA(Ser) + AMP + diphosphate + H(+) [RHEA:12292]
